Phenylalanine, tyrosine and tryptophan biosynthesis - Sporomusa intestinalis JCM 13218
KEGG pathway sspr00400
Organism: Sporomusa intestinalis JCM 13218
Projected from a reference pathway through KEGG orthologs, so not all of it need apply to this organism.
Only part of this genome's gene assignments is listed here.
Class: Metabolism > Amino acid metabolism

[Reactions]
2-Dehydro-3-deoxy-D-arabino-heptonate 7-phosphate => 3-Dehydroquinate. 2-Dehydro-3-deoxy-D-arabino-heptonate 7-phosphate <=> 3-Dehydroquinate + Orthophosphate (R03083, EC 4.2.3.4). Catalysed by 3-dehydroquinate synthase: aroB (JCM13218_20810).
